Aminoacyl-tRNA biosynthesis - Caldicellulosiruptor naganoensis
KEGG pathway cnag00970
Organism: Caldicellulosiruptor naganoensis (Prokaryotes > Bacteria > other Bacillota > Caldicellulosiruptor)
Genes are placed on KEGG's reference pathway by orthology. The organism may not use every step.
Only part of this genome's gene assignments is listed here.
Class: Genetic Information Processing > Translation

[Reactions]
* L-Tyrosine => L-Tyrosyl-tRNA(Tyr). ATP + L-Tyrosine + tRNA(Tyr) <=> AMP + Diphosphate + L-Tyrosyl-tRNA(Tyr) (R02918, EC 6.1.1.1). Catalysed by tyrosyl-tRNA synthetase: tyrS (OTJ99_001804).
* L-Alanine => L-Alanyl-tRNA. ATP + L-Alanine + tRNA(Ala) <=> AMP + Diphosphate + L-Alanyl-tRNA (R03038, EC 6.1.1.7). Catalysed by alanyl-tRNA synthetase: alaS (OTJ99_001398).
* L-Arginine => L-Arginyl-tRNA(Arg). ATP + L-Arginine + tRNA(Arg) <=> AMP + Diphosphate + L-Arginyl-tRNA(Arg) (R03646, EC 6.1.1.19). Catalysed by arginyl-tRNA synthetase: argS (OTJ99_000732), argS (OTJ99_001868).
* L-Asparaginyl-tRNA(Asn) => L-Aspartyl-tRNA(Asn). L-Asparaginyl-tRNA(Asn) + L-Glutamate + Orthophosphate + ADP <=> L-Aspartyl-tRNA(Asn) + L-Glutamine + ATP + H2O (R04212, EC 6.3.5.6). Catalysed by aspartyl-tRNA(Asn)/glutamyl-tRNA(Gln) amidotransferase subunit A: gatA (OTJ99_001945); aspartyl-tRNA(Asn)/glutamyl-tRNA(Gln) amidotransferase subunit B: gatB (OTJ99_001944); aspartyl-tRNA(Asn)/glutamyl-tRNA(Gln) amidotransferase subunit C: gatC (OTJ99_001946).
* L-Cysteine => L-Cysteinyl-tRNA(Cys). ATP + L-Cysteine + tRNA(Cys) <=> AMP + Diphosphate + L-Cysteinyl-tRNA(Cys) (R03650, EC 6.1.1.16). Catalysed by cysteinyl-tRNA synthetase: cysS (OTJ99_000470).
* L-Glutamate => L-Glutamyl-tRNA(Gln). ATP + L-Glutamate + tRNA(Gln) <=> AMP + Diphosphate + L-Glutamyl-tRNA(Gln) (R03651, EC 6.1.1.24). Catalysed by nondiscriminating glutamyl-tRNA synthetase: gltX (OTJ99_000468).
* Glutaminyl-tRNA => L-Glutamyl-tRNA(Gln). Glutaminyl-tRNA + L-Glutamate + Orthophosphate + ADP <=> L-Glutamyl-tRNA(Gln) + L-Glutamine + ATP + H2O (R03905, EC 6.3.5.7). Catalysed by aspartyl-tRNA(Asn)/glutamyl-tRNA(Gln) amidotransferase subunit A: gatA; aspartyl-tRNA(Asn)/glutamyl-tRNA(Gln) amidotransferase subunit B: gatB; aspartyl-tRNA(Asn)/glutamyl-tRNA(Gln) amidotransferase subunit C: gatC.
* Glycine => Glycyl-tRNA(Gly). ATP + Glycine + tRNA(Gly) <=> AMP + Diphosphate + Glycyl-tRNA(Gly) (R03654, EC 6.1.1.14). Catalysed by glycyl-tRNA synthetase: OTJ99_001312.
* L-Histidine => L-Histidyl-tRNA(His). ATP + L-Histidine + tRNA(His) <=> AMP + Diphosphate + L-Histidyl-tRNA(His) (R03655, EC 6.1.1.21). Catalysed by histidyl-tRNA synthetase: hisS (OTJ99_000434).
* L-Isoleucine => L-Isoleucyl-tRNA(Ile). ATP + L-Isoleucine + tRNA(Ile) <=> AMP + Diphosphate + L-Isoleucyl-tRNA(Ile) (R03656, EC 6.1.1.5). Catalysed by isoleucyl-tRNA synthetase: ileS (OTJ99_001379).
* L-Leucine => L-Leucyl-tRNA. ATP + L-Leucine + tRNA(Leu) <=> AMP + Diphosphate + L-Leucyl-tRNA (R03657, EC 6.1.1.4). Catalysed by leucyl-tRNA synthetase: leuS (OTJ99_001480).
* L-Lysine => L-Lysyl-tRNA. ATP + L-Lysine + tRNA(Lys) <=> AMP + Diphosphate + L-Lysyl-tRNA (R03658, EC 6.1.1.6). Catalysed by lysyl-tRNA synthetase, class II: lysS (OTJ99_002020).
* L-Methionine => L-Methionyl-tRNA. ATP + L-Methionine + tRNA(Met) <=> AMP + Diphosphate + L-Methionyl-tRNA (R03659, EC 6.1.1.10). Catalysed by methionyl-tRNA synthetase: metG (OTJ99_002344).
* L-Methionyl-tRNA + 10-Formyltetrahydrofolate <=> Tetrahydrofolate + N-Formylmethionyl-tRNA (R03940, EC 2.1.2.9). Catalysed by methionyl-tRNA formyltransferase: fmt (OTJ99_001181).
* L-Phenylalanine => L-Phenylalanyl-tRNA(Phe). ATP + L-Phenylalanine + tRNA(Phe) <=> AMP + Diphosphate + L-Phenylalanyl-tRNA(Phe) (R03660, EC 6.1.1.20). Catalysed by phenylalanyl-tRNA synthetase alpha chain: pheS (OTJ99_001449); phenylalanyl-tRNA synthetase beta chain: pheT (OTJ99_001448).
* L-Proline => L-Prolyl-tRNA(Pro). ATP + L-Proline + tRNA(Pro) <=> AMP + Diphosphate + L-Prolyl-tRNA(Pro) (R03661, EC 6.1.1.15). Catalysed by prolyl-tRNA synthetase: OTJ99_002029.
* L-Serine => L-Seryl-tRNA(Ser). ATP + L-Serine + tRNA(Ser) <=> AMP + Diphosphate + L-Seryl-tRNA(Ser) (R03662, EC 6.1.1.11). Catalysed by seryl-tRNA synthetase: serS (OTJ99_001818).
* L-Threonine => L-Threonyl-tRNA(Thr). ATP + L-Threonine + tRNA(Thr) <=> AMP + Diphosphate + L-Threonyl-tRNA(Thr) (R03663, EC 6.1.1.3). Catalysed by threonyl-tRNA synthetase: thrS (OTJ99_001904).
* L-Tryptophan => L-Tryptophanyl-tRNA(Trp). ATP + L-Tryptophan + tRNA(Trp) <=> AMP + Diphosphate + L-Tryptophanyl-tRNA(Trp) (R03664, EC 6.1.1.2). Catalysed by tryptophanyl-tRNA synthetase: trpS (OTJ99_001913).
* L-Valine => L-Valyl-tRNA(Val). ATP + L-Valine + tRNA(Val) <=> AMP + Diphosphate + L-Valyl-tRNA(Val) (R03665, EC 6.1.1.9). Catalysed by valyl-tRNA synthetase: OTJ99_001224.
* L-Aspartate => L-Aspartyl-tRNA(Asp). tRNA(Asp) + L-Aspartate + ATP <=> L-Aspartyl-tRNA(Asp) + Diphosphate + AMP (R05577, EC 6.1.1.12). Catalysed by aspartyl-tRNA synthetase: aspS (OTJ99_000435).
* L-Glutamate => L-Glutamyl-tRNA(Glu). tRNA(Glu) + L-Glutamate + ATP <=> L-Glutamyl-tRNA(Glu) + Diphosphate + AMP (R05578, EC 6.1.1.17, 6.1.1.24). Catalysed by glutamyl-tRNA synthetase: gltX (OTJ99_001093); nondiscriminating glutamyl-tRNA synthetase: gltX.
* L-Serine => L-Seryl-tRNA(Sec). ATP + L-Serine + tRNA(Sec) <=> AMP + Diphosphate + L-Seryl-tRNA(Sec) (R08218, EC 6.1.1.11). Catalysed by seryl-tRNA synthetase: serS.

[Other genes on the map]
* OTJ99_000580: tRNA-His [K14226]
* OTJ99_001865: tRNA-Trp [K14235]
